Sme2.5_00276.1_g00006.1 targets (part 2 of 2)
Solanum melongena, PlantRegMap

Method: promoter scan with the factor's binding motif, no further support

Genes with the motif in their promoter, continued:
Sme2.5_04037.1_g00004.1, Sme2.5_04043.1_g00003.1, Sme2.5_04047.1_g00002.1, Sme2.5_04047.1_g00003.1, Sme2.5_04048.1_g00006.1, Sme2.5_04050.1_g00002.1, Sme2.5_04052.1_g00008.1, Sme2.5_04060.1_g00005.1, Sme2.5_04064.1_g00004.1, Sme2.5_04068.1_g00003.1, Sme2.5_04069.1_g00008.1, Sme2.5_04078.1_g00003.1, Sme2.5_04081.1_g00001.1, Sme2.5_04081.1_g00002.1, Sme2.5_04084.1_g00001.1, Sme2.5_04084.1_g00004.1, Sme2.5_04084.1_g00005.1, Sme2.5_04084.1_g00006.1, Sme2.5_04087.1_g00003.1, Sme2.5_04097.1_g00001.1, Sme2.5_04099.1_g00003.1, Sme2.5_04099.1_g00006.1, Sme2.5_04104.1_g00005.1, Sme2.5_04106.1_g00007.1, Sme2.5_04107.1_g00006.1,
Sme2.5_04112.1_g00004.1, Sme2.5_04116.1_g00001.1, Sme2.5_04120.1_g00002.1, Sme2.5_04148.1_g00002.1, Sme2.5_04181.1_g00002.1, Sme2.5_04183.1_g00006.1, Sme2.5_04204.1_g00007.1, Sme2.5_04218.1_g00006.1, Sme2.5_04219.1_g00003.1, Sme2.5_04235.1_g00001.1, Sme2.5_04245.1_g00001.1, Sme2.5_04249.1_g00005.1, Sme2.5_04263.1_g00003.1, Sme2.5_04269.1_g00001.1, Sme2.5_04287.1_g00006.1, Sme2.5_04292.1_g00002.1, Sme2.5_04294.1_g00001.1, Sme2.5_04307.1_g00001.1, Sme2.5_04307.1_g00008.1, Sme2.5_04309.1_g00003.1, Sme2.5_04329.1_g00003.1, Sme2.5_04330.1_g00003.1, Sme2.5_04333.1_g00006.1, Sme2.5_04346.1_g00006.1, Sme2.5_04350.1_g00007.1,
Sme2.5_04359.1_g00005.1, Sme2.5_04370.1_g00002.1, Sme2.5_04393.1_g00002.1, Sme2.5_04394.1_g00006.1, Sme2.5_04395.1_g00002.1, Sme2.5_04396.1_g00004.1, Sme2.5_04405.1_g00001.1, Sme2.5_04425.1_g00002.1, Sme2.5_04425.1_g00003.1, Sme2.5_04442.1_g00006.1, Sme2.5_04445.1_g00001.1, Sme2.5_04451.1_g00001.1, Sme2.5_04454.1_g00003.1, Sme2.5_04458.1_g00003.1, Sme2.5_04472.1_g00003.1, Sme2.5_04473.1_g00004.1, Sme2.5_04484.1_g00001.1, Sme2.5_04486.1_g00004.1, Sme2.5_04492.1_g00001.1, Sme2.5_04493.1_g00002.1, Sme2.5_04522.1_g00005.1, Sme2.5_04527.1_g00003.1, Sme2.5_04532.1_g00003.1, Sme2.5_04543.1_g00002.1, Sme2.5_04552.1_g00003.1,
Sme2.5_04581.1_g00009.1, Sme2.5_04614.1_g00005.1, Sme2.5_04615.1_g00004.1, Sme2.5_04620.1_g00006.1, Sme2.5_04627.1_g00001.1, Sme2.5_04627.1_g00002.1, Sme2.5_04671.1_g00001.1, Sme2.5_04697.1_g00006.1, Sme2.5_04700.1_g00002.1, Sme2.5_04705.1_g00002.1, Sme2.5_04709.1_g00007.1, Sme2.5_04736.1_g00003.1, Sme2.5_04757.1_g00002.1, Sme2.5_04759.1_g00002.1, Sme2.5_04759.1_g00009.1, Sme2.5_04759.1_g00012.1, Sme2.5_04767.1_g00001.1, Sme2.5_04772.1_g00006.1, Sme2.5_04776.1_g00004.1, Sme2.5_04815.1_g00005.1, Sme2.5_04829.1_g00004.1, Sme2.5_04830.1_g00005.1, Sme2.5_04836.1_g00002.1, Sme2.5_04837.1_g00006.1, Sme2.5_04844.1_g00001.1,
Sme2.5_04880.1_g00001.1, Sme2.5_04886.1_g00003.1, Sme2.5_04898.1_g00003.1, Sme2.5_04909.1_g00002.1, Sme2.5_04912.1_g00007.1, Sme2.5_04919.1_g00003.1, Sme2.5_04919.1_g00004.1, Sme2.5_04923.1_g00001.1, Sme2.5_04934.1_g00001.1, Sme2.5_04941.1_g00002.1, Sme2.5_04959.1_g00004.1, Sme2.5_04970.1_g00002.1, Sme2.5_04974.1_g00002.1, Sme2.5_04981.1_g00001.1, Sme2.5_04994.1_g00005.1, Sme2.5_04998.1_g00005.1, Sme2.5_05012.1_g00010.1, Sme2.5_05019.1_g00002.1, Sme2.5_05023.1_g00004.1, Sme2.5_05036.1_g00005.1, Sme2.5_05040.1_g00001.1, Sme2.5_05041.1_g00003.1, Sme2.5_05052.1_g00002.1, Sme2.5_05062.1_g00006.1, Sme2.5_05095.1_g00003.1,
Sme2.5_05103.1_g00004.1, Sme2.5_05111.1_g00004.1, Sme2.5_05119.1_g00006.1, Sme2.5_05129.1_g00003.1, Sme2.5_05139.1_g00004.1, Sme2.5_05144.1_g00004.1, Sme2.5_05159.1_g00003.1, Sme2.5_05162.1_g00007.1, Sme2.5_05178.1_g00003.1, Sme2.5_05185.1_g00003.1, Sme2.5_05185.1_g00004.1, Sme2.5_05193.1_g00002.1, Sme2.5_05193.1_g00007.1, Sme2.5_05210.1_g00002.1, Sme2.5_05227.1_g00002.1, Sme2.5_05232.1_g00001.1, Sme2.5_05238.1_g00002.1, Sme2.5_05247.1_g00010.1, Sme2.5_05249.1_g00004.1, Sme2.5_05262.1_g00002.1, Sme2.5_05262.1_g00006.1, Sme2.5_05264.1_g00002.1, Sme2.5_05265.1_g00005.1, Sme2.5_05267.1_g00007.1, Sme2.5_05274.1_g00003.1,
Sme2.5_05275.1_g00001.1, Sme2.5_05291.1_g00001.1, Sme2.5_05294.1_g00001.1, Sme2.5_05308.1_g00002.1, Sme2.5_05316.1_g00007.1, Sme2.5_05323.1_g00001.1, Sme2.5_05323.1_g00012.1, Sme2.5_05339.1_g00004.1, Sme2.5_05361.1_g00005.1, Sme2.5_05376.1_g00002.1, Sme2.5_05376.1_g00010.1, Sme2.5_05379.1_g00004.1, Sme2.5_05406.1_g00003.1, Sme2.5_05409.1_g00001.1, Sme2.5_05419.1_g00001.1, Sme2.5_05423.1_g00003.1, Sme2.5_05427.1_g00007.1, Sme2.5_05444.1_g00005.1, Sme2.5_05444.1_g00006.1, Sme2.5_05444.1_g00007.1, Sme2.5_05451.1_g00003.1, Sme2.5_05467.1_g00003.1, Sme2.5_05470.1_g00005.1, Sme2.5_05473.1_g00001.1, Sme2.5_05473.1_g00002.1,
Sme2.5_05481.1_g00002.1, Sme2.5_05494.1_g00005.1, Sme2.5_05502.1_g00002.1, Sme2.5_05502.1_g00003.1, Sme2.5_05551.1_g00006.1, Sme2.5_05553.1_g00002.1, Sme2.5_05567.1_g00007.1, Sme2.5_05574.1_g00005.1, Sme2.5_05592.1_g00001.1, Sme2.5_05592.1_g00004.1, Sme2.5_05592.1_g00005.1, Sme2.5_05593.1_g00001.1, Sme2.5_05594.1_g00002.1, Sme2.5_05594.1_g00003.1, Sme2.5_05600.1_g00001.1, Sme2.5_05609.1_g00003.1, Sme2.5_05627.1_g00002.1, Sme2.5_05628.1_g00003.1, Sme2.5_05638.1_g00001.1, Sme2.5_05640.1_g00003.1, Sme2.5_05651.1_g00002.1, Sme2.5_05659.1_g00003.1, Sme2.5_05669.1_g00001.1, Sme2.5_05672.1_g00001.1, Sme2.5_05676.1_g00003.1,
Sme2.5_05678.1_g00001.1, Sme2.5_05678.1_g00003.1, Sme2.5_05694.1_g00001.1, Sme2.5_05701.1_g00003.1, Sme2.5_05701.1_g00004.1, Sme2.5_05704.1_g00001.1, Sme2.5_05733.1_g00006.1, Sme2.5_05742.1_g00001.1, Sme2.5_05785.1_g00003.1, Sme2.5_05793.1_g00005.1, Sme2.5_05799.1_g00001.1, Sme2.5_05806.1_g00002.1, Sme2.5_05807.1_g00002.1, Sme2.5_05807.1_g00005.1, Sme2.5_05808.1_g00002.1, Sme2.5_05832.1_g00003.1, Sme2.5_05834.1_g00001.1, Sme2.5_05841.1_g00001.1, Sme2.5_05845.1_g00005.1, Sme2.5_05858.1_g00003.1, Sme2.5_05878.1_g00002.1, Sme2.5_05896.1_g00002.1, Sme2.5_05899.1_g00004.1, Sme2.5_05899.1_g00005.1, Sme2.5_05925.1_g00003.1,
Sme2.5_05932.1_g00004.1, Sme2.5_05937.1_g00001.1, Sme2.5_05937.1_g00003.1, Sme2.5_05938.1_g00002.1, Sme2.5_05940.1_g00001.1, Sme2.5_05946.1_g00002.1, Sme2.5_05946.1_g00004.1, Sme2.5_05962.1_g00002.1, Sme2.5_05974.1_g00002.1, Sme2.5_05975.1_g00003.1, Sme2.5_05984.1_g00003.1, Sme2.5_06002.1_g00003.1, Sme2.5_06006.1_g00003.1, Sme2.5_06032.1_g00002.1, Sme2.5_06062.1_g00001.1, Sme2.5_06081.1_g00002.1, Sme2.5_06105.1_g00005.1, Sme2.5_06117.1_g00002.1, Sme2.5_06147.1_g00001.1, Sme2.5_06150.1_g00001.1, Sme2.5_06153.1_g00003.1, Sme2.5_06174.1_g00003.1, Sme2.5_06185.1_g00004.1, Sme2.5_06196.1_g00003.1, Sme2.5_06210.1_g00002.1,
Sme2.5_06223.1_g00003.1, Sme2.5_06241.1_g00005.1, Sme2.5_06253.1_g00004.1, Sme2.5_06267.1_g00001.1, Sme2.5_06276.1_g00001.1, Sme2.5_06284.1_g00002.1, Sme2.5_06307.1_g00005.1, Sme2.5_06307.1_g00006.1, Sme2.5_06311.1_g00002.1, Sme2.5_06330.1_g00002.1, Sme2.5_06331.1_g00001.1, Sme2.5_06345.1_g00002.1, Sme2.5_06347.1_g00004.1, Sme2.5_06361.1_g00003.1, Sme2.5_06367.1_g00001.1, Sme2.5_06367.1_g00003.1, Sme2.5_06381.1_g00003.1, Sme2.5_06385.1_g00006.1, Sme2.5_06404.1_g00002.1, Sme2.5_06407.1_g00006.1, Sme2.5_06407.1_g00007.1, Sme2.5_06412.1_g00004.1, Sme2.5_06416.1_g00003.1, Sme2.5_06433.1_g00004.1, Sme2.5_06433.1_g00007.1,
Sme2.5_06449.1_g00002.1, Sme2.5_06455.1_g00003.1, Sme2.5_06466.1_g00002.1, Sme2.5_06480.1_g00002.1, Sme2.5_06482.1_g00002.1, Sme2.5_06493.1_g00002.1, Sme2.5_06507.1_g00005.1, Sme2.5_06538.1_g00003.1, Sme2.5_06540.1_g00005.1, Sme2.5_06541.1_g00003.1, Sme2.5_06553.1_g00002.1, Sme2.5_06555.1_g00004.1, Sme2.5_06567.1_g00003.1, Sme2.5_06569.1_g00001.1, Sme2.5_06607.1_g00001.1, Sme2.5_06633.1_g00004.1, Sme2.5_06655.1_g00007.1, Sme2.5_06694.1_g00002.1, Sme2.5_06700.1_g00001.1, Sme2.5_06707.1_g00001.1, Sme2.5_06715.1_g00003.1, Sme2.5_06715.1_g00006.1, Sme2.5_06717.1_g00002.1, Sme2.5_06720.1_g00001.1, Sme2.5_06720.1_g00002.1,
Sme2.5_06721.1_g00001.1, Sme2.5_06742.1_g00002.1, Sme2.5_06779.1_g00002.1, Sme2.5_06795.1_g00006.1, Sme2.5_06802.1_g00002.1, Sme2.5_06807.1_g00003.1, Sme2.5_06808.1_g00002.1, Sme2.5_06846.1_g00002.1, Sme2.5_06852.1_g00002.1, Sme2.5_06855.1_g00002.1, Sme2.5_06859.1_g00003.1, Sme2.5_06874.1_g00005.1, Sme2.5_06876.1_g00004.1, Sme2.5_06882.1_g00002.1, Sme2.5_06893.1_g00003.1, Sme2.5_06897.1_g00004.1, Sme2.5_06900.1_g00002.1, Sme2.5_06927.1_g00002.1, Sme2.5_06927.1_g00006.1, Sme2.5_06930.1_g00001.1, Sme2.5_06933.1_g00001.1, Sme2.5_06968.1_g00003.1, Sme2.5_06968.1_g00004.1, Sme2.5_07009.1_g00001.1, Sme2.5_07009.1_g00003.1,
Sme2.5_07009.1_g00008.1, Sme2.5_07018.1_g00011.1, Sme2.5_07026.1_g00001.1, Sme2.5_07057.1_g00001.1, Sme2.5_07057.1_g00002.1, Sme2.5_07057.1_g00003.1, Sme2.5_07057.1_g00004.1, Sme2.5_07069.1_g00004.1, Sme2.5_07089.1_g00003.1, Sme2.5_07090.1_g00002.1, Sme2.5_07093.1_g00002.1, Sme2.5_07100.1_g00001.1, Sme2.5_07100.1_g00004.1, Sme2.5_07100.1_g00005.1, Sme2.5_07111.1_g00002.1, Sme2.5_07116.1_g00002.1, Sme2.5_07117.1_g00003.1, Sme2.5_07138.1_g00002.1, Sme2.5_07138.1_g00003.1, Sme2.5_07139.1_g00001.1, Sme2.5_07147.1_g00005.1, Sme2.5_07170.1_g00001.1, Sme2.5_07185.1_g00004.1, Sme2.5_07209.1_g00001.1, Sme2.5_07216.1_g00004.1,
Sme2.5_07243.1_g00003.1, Sme2.5_07244.1_g00003.1, Sme2.5_07256.1_g00001.1, Sme2.5_07267.1_g00006.1, Sme2.5_07296.1_g00002.1, Sme2.5_07309.1_g00005.1, Sme2.5_07320.1_g00003.1, Sme2.5_07332.1_g00003.1, Sme2.5_07343.1_g00002.1, Sme2.5_07370.1_g00002.1, Sme2.5_07387.1_g00004.1, Sme2.5_07406.1_g00002.1, Sme2.5_07408.1_g00003.1, Sme2.5_07463.1_g00003.1, Sme2.5_07463.1_g00005.1, Sme2.5_07469.1_g00006.1, Sme2.5_07484.1_g00006.1, Sme2.5_07485.1_g00002.1, Sme2.5_07499.1_g00002.1, Sme2.5_07575.1_g00002.1, Sme2.5_07581.1_g00001.1, Sme2.5_07626.1_g00002.1, Sme2.5_07643.1_g00003.1, Sme2.5_07658.1_g00001.1, Sme2.5_07677.1_g00001.1,
Sme2.5_07677.1_g00002.1, Sme2.5_07677.1_g00005.1, Sme2.5_07677.1_g00007.1, Sme2.5_07686.1_g00002.1, Sme2.5_07699.1_g00002.1, Sme2.5_07709.1_g00004.1, Sme2.5_07712.1_g00002.1, Sme2.5_07736.1_g00001.1, Sme2.5_07741.1_g00004.1, Sme2.5_07741.1_g00005.1, Sme2.5_07751.1_g00002.1, Sme2.5_07802.1_g00001.1, Sme2.5_07803.1_g00003.1, Sme2.5_07813.1_g00003.1, Sme2.5_07892.1_g00001.1, Sme2.5_07895.1_g00002.1, Sme2.5_07925.1_g00004.1, Sme2.5_07939.1_g00001.1, Sme2.5_07939.1_g00004.1, Sme2.5_08022.1_g00003.1, Sme2.5_08027.1_g00002.1, Sme2.5_08031.1_g00001.1, Sme2.5_08058.1_g00002.1, Sme2.5_08058.1_g00006.1, Sme2.5_08071.1_g00002.1,
Sme2.5_08108.1_g00004.1, Sme2.5_08132.1_g00003.1, Sme2.5_08144.1_g00007.1, Sme2.5_08153.1_g00004.1, Sme2.5_08179.1_g00001.1, Sme2.5_08181.1_g00004.1, Sme2.5_08196.1_g00003.1, Sme2.5_08196.1_g00004.1, Sme2.5_08228.1_g00005.1, Sme2.5_08243.1_g00003.1, Sme2.5_08253.1_g00003.1, Sme2.5_08260.1_g00002.1, Sme2.5_08267.1_g00002.1, Sme2.5_08305.1_g00002.1, Sme2.5_08368.1_g00002.1, Sme2.5_08368.1_g00003.1, Sme2.5_08392.1_g00004.1, Sme2.5_08393.1_g00001.1, Sme2.5_08401.1_g00001.1, Sme2.5_08410.1_g00001.1, Sme2.5_08413.1_g00003.1, Sme2.5_08456.1_g00003.1, Sme2.5_08487.1_g00001.1, Sme2.5_08510.1_g00004.1, Sme2.5_08511.1_g00004.1,
Sme2.5_08532.1_g00001.1, Sme2.5_08564.1_g00001.1, Sme2.5_08564.1_g00003.1, Sme2.5_08571.1_g00003.1, Sme2.5_08599.1_g00001.1, Sme2.5_08602.1_g00003.1, Sme2.5_08607.1_g00001.1, Sme2.5_08608.1_g00001.1, Sme2.5_08610.1_g00001.1, Sme2.5_08647.1_g00001.1, Sme2.5_08654.1_g00002.1, Sme2.5_08660.1_g00001.1, Sme2.5_08684.1_g00002.1, Sme2.5_08704.1_g00002.1, Sme2.5_08713.1_g00001.1, Sme2.5_08713.1_g00003.1, Sme2.5_08713.1_g00006.1, Sme2.5_08713.1_g00007.1, Sme2.5_08730.1_g00003.1, Sme2.5_08739.1_g00002.1, Sme2.5_08739.1_g00003.1, Sme2.5_08746.1_g00001.1, Sme2.5_08748.1_g00003.1, Sme2.5_08774.1_g00004.1, Sme2.5_08777.1_g00003.1,
Sme2.5_08786.1_g00001.1, Sme2.5_08786.1_g00002.1, Sme2.5_08788.1_g00003.1, Sme2.5_08796.1_g00002.1, Sme2.5_08802.1_g00001.1, Sme2.5_08809.1_g00006.1, Sme2.5_08814.1_g00003.1, Sme2.5_08814.1_g00004.1, Sme2.5_08821.1_g00005.1, Sme2.5_08821.1_g00006.1, Sme2.5_08821.1_g00009.1, Sme2.5_08831.1_g00002.1, Sme2.5_08838.1_g00003.1, Sme2.5_08842.1_g00001.1, Sme2.5_08851.1_g00001.1, Sme2.5_08885.1_g00001.1, Sme2.5_08891.1_g00001.1, Sme2.5_08919.1_g00001.1, Sme2.5_08924.1_g00001.1, Sme2.5_08952.1_g00003.1, Sme2.5_08958.1_g00001.1, Sme2.5_08964.1_g00001.1, Sme2.5_08966.1_g00001.1, Sme2.5_08966.1_g00002.1, Sme2.5_08973.1_g00005.1,
Sme2.5_08995.1_g00002.1, Sme2.5_09019.1_g00004.1, Sme2.5_09020.1_g00003.1, Sme2.5_09023.1_g00002.1, Sme2.5_09027.1_g00001.1, Sme2.5_09063.1_g00001.1, Sme2.5_09066.1_g00001.1, Sme2.5_09075.1_g00004.1, Sme2.5_09098.1_g00001.1, Sme2.5_09099.1_g00002.1, Sme2.5_09103.1_g00008.1, Sme2.5_09106.1_g00001.1, Sme2.5_09108.1_g00001.1, Sme2.5_09142.1_g00001.1, Sme2.5_09146.1_g00003.1, Sme2.5_09146.1_g00004.1, Sme2.5_09206.1_g00003.1, Sme2.5_09206.1_g00004.1, Sme2.5_09212.1_g00004.1, Sme2.5_09221.1_g00002.1, Sme2.5_09253.1_g00002.1, Sme2.5_09253.1_g00003.1, Sme2.5_09262.1_g00004.1, Sme2.5_09293.1_g00003.1, Sme2.5_09299.1_g00001.1,
Sme2.5_09308.1_g00004.1, Sme2.5_09319.1_g00001.1, Sme2.5_09358.1_g00003.1, Sme2.5_09380.1_g00001.1, Sme2.5_09427.1_g00002.1, Sme2.5_09433.1_g00001.1, Sme2.5_09453.1_g00001.1, Sme2.5_09455.1_g00002.1, Sme2.5_09478.1_g00002.1, Sme2.5_09484.1_g00005.1, Sme2.5_09497.1_g00003.1, Sme2.5_09497.1_g00006.1, Sme2.5_09509.1_g00004.1, Sme2.5_09516.1_g00003.1, Sme2.5_09519.1_g00001.1, Sme2.5_09527.1_g00003.1, Sme2.5_09543.1_g00001.1, Sme2.5_09561.1_g00002.1, Sme2.5_09575.1_g00001.1, Sme2.5_09575.1_g00002.1, Sme2.5_09579.1_g00004.1, Sme2.5_09601.1_g00001.1, Sme2.5_09638.1_g00002.1, Sme2.5_09656.1_g00002.1, Sme2.5_09659.1_g00001.1,
Sme2.5_09665.1_g00001.1, Sme2.5_09671.1_g00001.1, Sme2.5_09674.1_g00001.1, Sme2.5_09677.1_g00004.1, Sme2.5_09694.1_g00001.1, Sme2.5_09709.1_g00001.1, Sme2.5_09733.1_g00001.1, Sme2.5_09772.1_g00002.1, Sme2.5_09774.1_g00002.1, Sme2.5_09778.1_g00001.1, Sme2.5_09788.1_g00005.1, Sme2.5_09794.1_g00001.1, Sme2.5_09815.1_g00001.1, Sme2.5_09820.1_g00002.1, Sme2.5_09833.1_g00002.1, Sme2.5_09860.1_g00002.1, Sme2.5_09872.1_g00001.1, Sme2.5_09898.1_g00002.1, Sme2.5_09901.1_g00003.1, Sme2.5_09907.1_g00002.1, Sme2.5_09942.1_g00001.1, Sme2.5_09954.1_g00002.1, Sme2.5_09968.1_g00003.1, Sme2.5_10044.1_g00002.1, Sme2.5_10051.1_g00003.1,
Sme2.5_10058.1_g00001.1, Sme2.5_10067.1_g00003.1, Sme2.5_10087.1_g00002.1, Sme2.5_10135.1_g00003.1, Sme2.5_10140.1_g00003.1, Sme2.5_10178.1_g00001.1, Sme2.5_10191.1_g00002.1, Sme2.5_10207.1_g00001.1, Sme2.5_10233.1_g00002.1, Sme2.5_10241.1_g00003.1, Sme2.5_10242.1_g00004.1, Sme2.5_10242.1_g00005.1, Sme2.5_10242.1_g00006.1, Sme2.5_10268.1_g00001.1, Sme2.5_10279.1_g00001.1, Sme2.5_10300.1_g00001.1, Sme2.5_10306.1_g00002.1, Sme2.5_10323.1_g00001.1, Sme2.5_10331.1_g00001.1, Sme2.5_10332.1_g00003.1, Sme2.5_10352.1_g00005.1, Sme2.5_10363.1_g00001.1, Sme2.5_10363.1_g00002.1, Sme2.5_10379.1_g00002.1, Sme2.5_10391.1_g00005.1,
Sme2.5_10391.1_g00006.1, Sme2.5_10391.1_g00008.1, Sme2.5_10393.1_g00003.1, Sme2.5_10393.1_g00004.1, Sme2.5_10407.1_g00001.1, Sme2.5_10428.1_g00001.1, Sme2.5_10428.1_g00004.1, Sme2.5_10430.1_g00001.1, Sme2.5_10451.1_g00002.1, Sme2.5_10454.1_g00003.1, Sme2.5_10465.1_g00001.1, Sme2.5_10468.1_g00006.1, Sme2.5_10494.1_g00002.1, Sme2.5_10508.1_g00002.1, Sme2.5_10510.1_g00003.1, Sme2.5_10514.1_g00002.1, Sme2.5_10517.1_g00001.1, Sme2.5_10525.1_g00002.1, Sme2.5_10525.1_g00004.1, Sme2.5_10525.1_g00005.1, Sme2.5_10541.1_g00001.1, Sme2.5_10541.1_g00002.1, Sme2.5_10564.1_g00003.1, Sme2.5_10599.1_g00001.1, Sme2.5_10635.1_g00001.1,
Sme2.5_10649.1_g00003.1, Sme2.5_10649.1_g00004.1, Sme2.5_10649.1_g00005.1, Sme2.5_10667.1_g00001.1, Sme2.5_10672.1_g00001.1, Sme2.5_10712.1_g00004.1, Sme2.5_10738.1_g00001.1, Sme2.5_10796.1_g00001.1, Sme2.5_10796.1_g00002.1, Sme2.5_10800.1_g00004.1, Sme2.5_10820.1_g00001.1, Sme2.5_10847.1_g00005.1, Sme2.5_10856.1_g00001.1, Sme2.5_10857.1_g00001.1, Sme2.5_10857.1_g00003.1, Sme2.5_10857.1_g00004.1, Sme2.5_10903.1_g00002.1, Sme2.5_10903.1_g00003.1, Sme2.5_10907.1_g00002.1, Sme2.5_10934.1_g00003.1, Sme2.5_10954.1_g00001.1, Sme2.5_10959.1_g00002.1, Sme2.5_10964.1_g00001.1, Sme2.5_11008.1_g00001.1, Sme2.5_11011.1_g00001.1,
Sme2.5_11037.1_g00001.1, Sme2.5_11065.1_g00002.1, Sme2.5_11068.1_g00001.1, Sme2.5_11081.1_g00001.1, Sme2.5_11087.1_g00004.1, Sme2.5_11157.1_g00001.1, Sme2.5_11181.1_g00003.1, Sme2.5_11192.1_g00001.1, Sme2.5_11202.1_g00001.1, Sme2.5_11213.1_g00002.1, Sme2.5_11213.1_g00003.1, Sme2.5_11220.1_g00002.1, Sme2.5_11232.1_g00002.1, Sme2.5_11335.1_g00001.1, Sme2.5_11359.1_g00004.1, Sme2.5_11359.1_g00005.1, Sme2.5_11373.1_g00001.1, Sme2.5_11376.1_g00002.1, Sme2.5_11379.1_g00005.1, Sme2.5_11379.1_g00006.1, Sme2.5_11398.1_g00003.1, Sme2.5_11421.1_g00001.1, Sme2.5_11421.1_g00002.1, Sme2.5_11428.1_g00002.1, Sme2.5_11444.1_g00002.1,
Sme2.5_11470.1_g00002.1, Sme2.5_11480.1_g00002.1, Sme2.5_11491.1_g00001.1, Sme2.5_11494.1_g00001.1, Sme2.5_11506.1_g00001.1, Sme2.5_11506.1_g00005.1, Sme2.5_11519.1_g00002.1, Sme2.5_11568.1_g00001.1, Sme2.5_11585.1_g00001.1, Sme2.5_11600.1_g00001.1, Sme2.5_11600.1_g00002.1, Sme2.5_11603.1_g00002.1, Sme2.5_11610.1_g00001.1, Sme2.5_11620.1_g00001.1, Sme2.5_11620.1_g00002.1, Sme2.5_11652.1_g00002.1, Sme2.5_11715.1_g00001.1, Sme2.5_11738.1_g00003.1, Sme2.5_11834.1_g00001.1, Sme2.5_11845.1_g00003.1, Sme2.5_11854.1_g00001.1, Sme2.5_11854.1_g00002.1, Sme2.5_11856.1_g00002.1, Sme2.5_11881.1_g00001.1, Sme2.5_11911.1_g00002.1,
Sme2.5_11932.1_g00003.1, Sme2.5_11932.1_g00004.1, Sme2.5_11971.1_g00001.1, Sme2.5_11981.1_g00001.1, Sme2.5_11982.1_g00001.1, Sme2.5_11995.1_g00002.1, Sme2.5_11996.1_g00002.1, Sme2.5_12008.1_g00001.1, Sme2.5_12066.1_g00001.1, Sme2.5_12068.1_g00002.1, Sme2.5_12086.1_g00001.1, Sme2.5_12090.1_g00001.1, Sme2.5_12092.1_g00002.1, Sme2.5_12100.1_g00001.1, Sme2.5_12100.1_g00003.1, Sme2.5_12100.1_g00004.1, Sme2.5_12103.1_g00001.1, Sme2.5_12103.1_g00002.1, Sme2.5_12126.1_g00003.1, Sme2.5_12135.1_g00001.1, Sme2.5_12140.1_g00005.1, Sme2.5_12140.1_g00006.1, Sme2.5_12145.1_g00002.1, Sme2.5_12156.1_g00002.1, Sme2.5_12182.1_g00002.1,
Sme2.5_12261.1_g00003.1, Sme2.5_12265.1_g00002.1, Sme2.5_12267.1_g00004.1, Sme2.5_12288.1_g00001.1, Sme2.5_12314.1_g00001.1, Sme2.5_12328.1_g00001.1, Sme2.5_12345.1_g00001.1, Sme2.5_12391.1_g00001.1, Sme2.5_12406.1_g00001.1, Sme2.5_12416.1_g00001.1, Sme2.5_12455.1_g00001.1, Sme2.5_12456.1_g00001.1, Sme2.5_12479.1_g00003.1, Sme2.5_12547.1_g00001.1, Sme2.5_12547.1_g00002.1, Sme2.5_12548.1_g00002.1, Sme2.5_12581.1_g00003.1, Sme2.5_12596.1_g00001.1, Sme2.5_12621.1_g00001.1, Sme2.5_12622.1_g00001.1, Sme2.5_12635.1_g00002.1, Sme2.5_12635.1_g00003.1, Sme2.5_12650.1_g00002.1, Sme2.5_12661.1_g00001.1, Sme2.5_12699.1_g00003.1,
Sme2.5_12699.1_g00004.1, Sme2.5_12748.1_g00001.1, Sme2.5_12753.1_g00001.1, Sme2.5_12753.1_g00002.1, Sme2.5_12810.1_g00002.1, Sme2.5_12820.1_g00003.1, Sme2.5_12847.1_g00002.1, Sme2.5_12868.1_g00002.1, Sme2.5_12887.1_g00001.1, Sme2.5_12894.1_g00001.1, Sme2.5_12915.1_g00002.1, Sme2.5_12917.1_g00003.1, Sme2.5_12966.1_g00001.1, Sme2.5_12966.1_g00002.1, Sme2.5_12980.1_g00001.1, Sme2.5_12990.1_g00001.1, Sme2.5_13041.1_g00002.1, Sme2.5_13085.1_g00004.1, Sme2.5_13144.1_g00001.1, Sme2.5_13146.1_g00002.1, Sme2.5_13156.1_g00003.1, Sme2.5_13182.1_g00001.1, Sme2.5_13252.1_g00002.1, Sme2.5_13277.1_g00003.1, Sme2.5_13287.1_g00002.1,
Sme2.5_13287.1_g00003.1, Sme2.5_13314.1_g00001.1, Sme2.5_13348.1_g00001.1, Sme2.5_13361.1_g00001.1, Sme2.5_13374.1_g00004.1, Sme2.5_13376.1_g00001.1, Sme2.5_13394.1_g00001.1, Sme2.5_13443.1_g00001.1, Sme2.5_13459.1_g00002.1, Sme2.5_13498.1_g00001.1, Sme2.5_13504.1_g00002.1, Sme2.5_13512.1_g00001.1, Sme2.5_13578.1_g00001.1, Sme2.5_13619.1_g00002.1, Sme2.5_13619.1_g00003.1, Sme2.5_13629.1_g00004.1, Sme2.5_13638.1_g00001.1, Sme2.5_13644.1_g00001.1, Sme2.5_13669.1_g00001.1, Sme2.5_13681.1_g00002.1, Sme2.5_13773.1_g00002.1, Sme2.5_13789.1_g00001.1, Sme2.5_13789.1_g00002.1, Sme2.5_13790.1_g00003.1, Sme2.5_13831.1_g00002.1,
Sme2.5_13839.1_g00002.1, Sme2.5_13843.1_g00001.1, Sme2.5_13874.1_g00002.1, Sme2.5_13877.1_g00002.1, Sme2.5_13886.1_g00001.1, Sme2.5_13888.1_g00001.1, Sme2.5_13899.1_g00001.1, Sme2.5_13913.1_g00002.1, Sme2.5_13913.1_g00004.1, Sme2.5_13943.1_g00001.1, Sme2.5_13946.1_g00002.1, Sme2.5_13987.1_g00001.1, Sme2.5_13987.1_g00003.1, Sme2.5_13987.1_g00004.1, Sme2.5_13987.1_g00005.1, Sme2.5_13987.1_g00006.1, Sme2.5_14004.1_g00001.1, Sme2.5_14004.1_g00002.1, Sme2.5_14004.1_g00003.1, Sme2.5_14004.1_g00004.1, Sme2.5_14017.1_g00001.1, Sme2.5_14042.1_g00002.1, Sme2.5_14047.1_g00002.1, Sme2.5_14059.1_g00001.1, Sme2.5_14068.1_g00001.1,
Sme2.5_14127.1_g00001.1, Sme2.5_14131.1_g00001.1, Sme2.5_14137.1_g00006.1, Sme2.5_14210.1_g00002.1, Sme2.5_14211.1_g00001.1, Sme2.5_14211.1_g00002.1, Sme2.5_14287.1_g00001.1, Sme2.5_14346.1_g00002.1, Sme2.5_14352.1_g00001.1, Sme2.5_14380.1_g00001.1, Sme2.5_14444.1_g00002.1, Sme2.5_14486.1_g00001.1, Sme2.5_14501.1_g00002.1, Sme2.5_14507.1_g00002.1, Sme2.5_14517.1_g00001.1, Sme2.5_14533.1_g00001.1, Sme2.5_14565.1_g00001.1, Sme2.5_14572.1_g00001.1, Sme2.5_14590.1_g00001.1, Sme2.5_14652.1_g00002.1, Sme2.5_14676.1_g00003.1, Sme2.5_14708.1_g00002.1, Sme2.5_14804.1_g00002.1, Sme2.5_14804.1_g00003.1, Sme2.5_14804.1_g00004.1,
Sme2.5_14807.1_g00003.1, Sme2.5_14861.1_g00001.1, Sme2.5_14895.1_g00002.1, Sme2.5_14902.1_g00002.1, Sme2.5_14938.1_g00001.1, Sme2.5_14953.1_g00002.1, Sme2.5_14953.1_g00004.1, Sme2.5_14982.1_g00002.1, Sme2.5_15047.1_g00002.1, Sme2.5_15058.1_g00001.1, Sme2.5_15059.1_g00002.1, Sme2.5_15076.1_g00001.1, Sme2.5_15076.1_g00002.1, Sme2.5_15076.1_g00003.1, Sme2.5_15182.1_g00001.1, Sme2.5_15240.1_g00002.1, Sme2.5_15285.1_g00001.1, Sme2.5_15286.1_g00003.1, Sme2.5_15315.1_g00002.1, Sme2.5_15359.1_g00001.1, Sme2.5_15360.1_g00002.1, Sme2.5_15360.1_g00003.1, Sme2.5_15377.1_g00001.1, Sme2.5_15447.1_g00001.1, Sme2.5_15448.1_g00002.1,
Sme2.5_15486.1_g00001.1, Sme2.5_15516.1_g00002.1, Sme2.5_15527.1_g00001.1, Sme2.5_15530.1_g00001.1, Sme2.5_15560.1_g00001.1, Sme2.5_15600.1_g00001.1, Sme2.5_15602.1_g00001.1, Sme2.5_15602.1_g00002.1, Sme2.5_15628.1_g00001.1, Sme2.5_15628.1_g00002.1, Sme2.5_15645.1_g00002.1, Sme2.5_15647.1_g00001.1, Sme2.5_15653.1_g00001.1, Sme2.5_15696.1_g00002.1, Sme2.5_15698.1_g00002.1, Sme2.5_15755.1_g00001.1, Sme2.5_15763.1_g00001.1, Sme2.5_15785.1_g00001.1, Sme2.5_15801.1_g00001.1, Sme2.5_15805.1_g00002.1, Sme2.5_15808.1_g00001.1, Sme2.5_15810.1_g00001.1, Sme2.5_15810.1_g00002.1, Sme2.5_15833.1_g00001.1, Sme2.5_15865.1_g00001.1,
Sme2.5_15882.1_g00001.1, Sme2.5_15918.1_g00001.1, Sme2.5_15991.1_g00001.1, Sme2.5_16018.1_g00001.1, Sme2.5_16018.1_g00002.1, Sme2.5_16062.1_g00002.1, Sme2.5_16073.1_g00001.1, Sme2.5_16102.1_g00002.1, Sme2.5_16150.1_g00001.1, Sme2.5_16150.1_g00004.1, Sme2.5_16150.1_g00006.1, Sme2.5_16213.1_g00001.1, Sme2.5_16236.1_g00001.1, Sme2.5_16330.1_g00001.1, Sme2.5_16330.1_g00002.1, Sme2.5_16348.1_g00001.1, Sme2.5_16352.1_g00001.1, Sme2.5_16362.1_g00001.1, Sme2.5_16396.1_g00001.1, Sme2.5_16430.1_g00002.1, Sme2.5_16456.1_g00002.1, Sme2.5_16525.1_g00002.1, Sme2.5_16525.1_g00003.1, Sme2.5_16526.1_g00002.1, Sme2.5_16581.1_g00001.1,
Sme2.5_16640.1_g00002.1, Sme2.5_16682.1_g00001.1, Sme2.5_16723.1_g00001.1, Sme2.5_16735.1_g00001.1, Sme2.5_16743.1_g00001.1, Sme2.5_16790.1_g00002.1, Sme2.5_16828.1_g00001.1, Sme2.5_16844.1_g00001.1, Sme2.5_16877.1_g00001.1, Sme2.5_16897.1_g00001.1, Sme2.5_16918.1_g00002.1, Sme2.5_16946.1_g00001.1, Sme2.5_17044.1_g00002.1, Sme2.5_17065.1_g00001.1, Sme2.5_17092.1_g00001.1, Sme2.5_17092.1_g00002.1, Sme2.5_17137.1_g00001.1, Sme2.5_17137.1_g00002.1, Sme2.5_17139.1_g00001.1, Sme2.5_17163.1_g00001.1, Sme2.5_17228.1_g00001.1, Sme2.5_17229.1_g00002.1, Sme2.5_17230.1_g00001.1, Sme2.5_17232.1_g00001.1, Sme2.5_17334.1_g00001.1,
Sme2.5_17388.1_g00001.1, Sme2.5_17418.1_g00001.1, Sme2.5_17471.1_g00002.1, Sme2.5_17631.1_g00001.1, Sme2.5_17689.1_g00001.1, Sme2.5_17749.1_g00001.1, Sme2.5_17749.1_g00002.1, Sme2.5_17749.1_g00006.1, Sme2.5_17772.1_g00001.1, Sme2.5_17776.1_g00001.1, Sme2.5_17802.1_g00002.1, Sme2.5_17824.1_g00001.1, Sme2.5_17844.1_g00001.1, Sme2.5_17851.1_g00001.1, Sme2.5_17853.1_g00001.1, Sme2.5_17853.1_g00002.1, Sme2.5_17857.1_g00001.1, Sme2.5_17862.1_g00001.1, Sme2.5_17884.1_g00001.1, Sme2.5_17890.1_g00001.1, Sme2.5_17923.1_g00001.1, Sme2.5_17932.1_g00001.1, Sme2.5_17983.1_g00001.1, Sme2.5_18085.1_g00001.1, Sme2.5_18109.1_g00001.1,
Sme2.5_18210.1_g00002.1, Sme2.5_18251.1_g00003.1, Sme2.5_18272.1_g00001.1, Sme2.5_18297.1_g00002.1, Sme2.5_18310.1_g00001.1, Sme2.5_18397.1_g00001.1, Sme2.5_18531.1_g00001.1, Sme2.5_18538.1_g00001.1, Sme2.5_18568.1_g00002.1, Sme2.5_18594.1_g00001.1, Sme2.5_18713.1_g00001.1, Sme2.5_18713.1_g00003.1, Sme2.5_18713.1_g00004.1, Sme2.5_18754.1_g00001.1, Sme2.5_18769.1_g00001.1, Sme2.5_18776.1_g00001.1, Sme2.5_18790.1_g00001.1, Sme2.5_18790.1_g00002.1, Sme2.5_18847.1_g00002.1, Sme2.5_18866.1_g00001.1, Sme2.5_18878.1_g00002.1, Sme2.5_18917.1_g00001.1, Sme2.5_18940.1_g00002.1, Sme2.5_18949.1_g00001.1, Sme2.5_18981.1_g00001.1,
Sme2.5_18992.1_g00001.1, Sme2.5_19095.1_g00001.1, Sme2.5_19099.1_g00002.1, Sme2.5_19172.1_g00001.1, Sme2.5_19187.1_g00001.1, Sme2.5_19200.1_g00001.1, Sme2.5_19240.1_g00002.1, Sme2.5_19354.1_g00002.1, Sme2.5_19472.1_g00001.1, Sme2.5_19472.1_g00002.1, Sme2.5_19472.1_g00003.1, Sme2.5_19574.1_g00001.1, Sme2.5_19600.1_g00001.1, Sme2.5_19839.1_g00001.1, Sme2.5_19996.1_g00002.1, Sme2.5_20045.1_g00001.1, Sme2.5_20072.1_g00001.1, Sme2.5_20167.1_g00001.1, Sme2.5_20198.1_g00001.1, Sme2.5_20251.1_g00002.1, Sme2.5_20314.1_g00001.1, Sme2.5_20363.1_g00002.1, Sme2.5_20394.1_g00001.1, Sme2.5_20448.1_g00001.1, Sme2.5_20451.1_g00001.1,
Sme2.5_20485.1_g00001.1, Sme2.5_20485.1_g00002.1, Sme2.5_20546.1_g00001.1, Sme2.5_20618.1_g00001.1, Sme2.5_20647.1_g00001.1, Sme2.5_20706.1_g00001.1, Sme2.5_20838.1_g00001.1, Sme2.5_20855.1_g00001.1, Sme2.5_20874.1_g00001.1, Sme2.5_20941.1_g00002.1, Sme2.5_20949.1_g00001.1, Sme2.5_20949.1_g00002.1, Sme2.5_21000.1_g00001.1, Sme2.5_21048.1_g00001.1, Sme2.5_21119.1_g00001.1, Sme2.5_21175.1_g00001.1, Sme2.5_21248.1_g00001.1, Sme2.5_21270.1_g00002.1, Sme2.5_21299.1_g00001.1, Sme2.5_21299.1_g00002.1, Sme2.5_21300.1_g00001.1, Sme2.5_21470.1_g00001.1, Sme2.5_21511.1_g00001.1, Sme2.5_21554.1_g00001.1, Sme2.5_21629.1_g00001.1,
Sme2.5_21681.1_g00001.1, Sme2.5_21782.1_g00001.1, Sme2.5_22045.1_g00002.1, Sme2.5_22083.1_g00002.1, Sme2.5_22130.1_g00001.1, Sme2.5_22153.1_g00001.1, Sme2.5_22219.1_g00001.1, Sme2.5_22239.1_g00001.1, Sme2.5_22269.1_g00001.1, Sme2.5_22308.1_g00001.1, Sme2.5_22318.1_g00001.1, Sme2.5_22412.1_g00001.1, Sme2.5_22531.1_g00001.1, Sme2.5_22567.1_g00001.1, Sme2.5_22718.1_g00001.1, Sme2.5_22725.1_g00001.1, Sme2.5_22805.1_g00002.1, Sme2.5_22817.1_g00001.1, Sme2.5_22992.1_g00001.1, Sme2.5_23008.1_g00001.1, Sme2.5_23009.1_g00001.1, Sme2.5_23016.1_g00001.1, Sme2.5_23056.1_g00001.1, Sme2.5_23060.1_g00001.1, Sme2.5_23088.1_g00001.1,
Sme2.5_23101.1_g00001.1, Sme2.5_23192.1_g00001.1, Sme2.5_23211.1_g00001.1, Sme2.5_23227.1_g00002.1, Sme2.5_23247.1_g00001.1, Sme2.5_23333.1_g00001.1, Sme2.5_23335.1_g00002.1, Sme2.5_23781.1_g00001.1, Sme2.5_23859.1_g00001.1, Sme2.5_23859.1_g00002.1, Sme2.5_23923.1_g00001.1, Sme2.5_23953.1_g00001.1, Sme2.5_23961.1_g00001.1, Sme2.5_24021.1_g00001.1, Sme2.5_24021.1_g00002.1, Sme2.5_24032.1_g00001.1, Sme2.5_24073.1_g00001.1, Sme2.5_24080.1_g00001.1, Sme2.5_24122.1_g00001.1, Sme2.5_24195.1_g00001.1, Sme2.5_24239.1_g00001.1, Sme2.5_24245.1_g00001.1, Sme2.5_24327.1_g00001.1, Sme2.5_24370.1_g00001.1, Sme2.5_24538.1_g00003.1,
Sme2.5_24562.1_g00001.1, Sme2.5_24586.1_g00001.1, Sme2.5_24588.1_g00001.1, Sme2.5_24708.1_g00001.1, Sme2.5_24751.1_g00001.1, Sme2.5_24767.1_g00001.1, Sme2.5_24842.1_g00001.1, Sme2.5_24853.1_g00001.1, Sme2.5_24872.1_g00001.1, Sme2.5_24948.1_g00001.1, Sme2.5_24961.1_g00001.1, Sme2.5_25065.1_g00002.1, Sme2.5_25099.1_g00001.1, Sme2.5_25152.1_g00001.1, Sme2.5_25217.1_g00001.1, Sme2.5_25268.1_g00001.1, Sme2.5_25275.1_g00001.1, Sme2.5_25464.1_g00001.1, Sme2.5_25594.1_g00001.1, Sme2.5_25638.1_g00001.1, Sme2.5_25718.1_g00002.1, Sme2.5_25879.1_g00001.1, Sme2.5_25905.1_g00001.1, Sme2.5_25947.1_g00001.1, Sme2.5_25958.1_g00001.1,
Sme2.5_26057.1_g00001.1, Sme2.5_26076.1_g00001.1, Sme2.5_26214.1_g00001.1, Sme2.5_26404.1_g00001.1, Sme2.5_26529.1_g00001.1, Sme2.5_26540.1_g00001.1, Sme2.5_26676.1_g00001.1, Sme2.5_26878.1_g00001.1, Sme2.5_26993.1_g00001.1, Sme2.5_27027.1_g00002.1, Sme2.5_27071.1_g00001.1, Sme2.5_27641.1_g00002.1, Sme2.5_27710.1_g00001.1, Sme2.5_27733.1_g00001.1, Sme2.5_27751.1_g00001.1, Sme2.5_27926.1_g00001.1, Sme2.5_27988.1_g00001.1, Sme2.5_28045.1_g00001.1, Sme2.5_28064.1_g00001.1, Sme2.5_28079.1_g00001.1, Sme2.5_28156.1_g00001.1, Sme2.5_28213.1_g00001.1, Sme2.5_28521.1_g00001.1, Sme2.5_28578.1_g00001.1, Sme2.5_28637.1_g00001.1,
Sme2.5_28695.1_g00001.1, Sme2.5_28772.1_g00001.1, Sme2.5_28919.1_g00001.1, Sme2.5_28950.1_g00001.1, Sme2.5_28973.1_g00001.1, Sme2.5_29122.1_g00001.1, Sme2.5_29132.1_g00001.1, Sme2.5_29132.1_g00002.1, Sme2.5_29617.1_g00001.1, Sme2.5_29867.1_g00001.1, Sme2.5_29927.1_g00001.1, Sme2.5_29936.1_g00001.1, Sme2.5_29970.1_g00001.1, Sme2.5_30063.1_g00001.1, Sme2.5_30108.1_g00001.1, Sme2.5_30111.1_g00001.1, Sme2.5_30280.1_g00001.1, Sme2.5_30341.1_g00001.1, Sme2.5_30403.1_g00001.1, Sme2.5_30726.1_g00001.1, Sme2.5_30905.1_g00001.1, Sme2.5_30953.1_g00001.1, Sme2.5_31641.1_g00001.1, Sme2.5_31741.1_g00001.1, Sme2.5_32012.1_g00001.1,
Sme2.5_32754.1_g00001.1, Sme2.5_32954.1_g00001.1, Sme2.5_33147.1_g00001.1
